AGORA2 Pseudobutyrivibrio ruminis AD2017: Unassigned
Organism: Pseudobutyrivibrio ruminis AD2017
4 reactions and 4 genes.
Reactions are grouped by the subsystem they have in other AGORA2 strains.

reaction | equation | compartment | EC | gene rule | PMID
OAADC: Oxaloacetate Decarboxylase | H+ + Oxaloacetate => CO2 + Pyruvate | cytoplasm | 1.1.1.38, 1.1.1.40, 4.1.1.-, 4.1.1.3 | g.208698.CDS.863 or g.208698.CDS.42 | -
r0339: ATP:(R)-Glycerate 3-Phosphotransferase Ec:2.7.1.31 | ATP + D-glycerate => 3-Phospho-D-glycerate + ADP + H+ | cytoplasm | 2.7.1.31 | g.208698.CDS.2501 | -
r0422: Isocitrate:NADP+ Oxidoreductase (Decarboxylating) Ec:1.1.1.42 | Isocitrate + NADP+ <=> oxalatosuccinate(3-) + H+ + NADPH | cytoplasm | 1.1.1.42 | g.208698.CDS.377 | -
r0082: Oxalosuccinate:NADP+ Oxidoreductase (Decarboxylating) Ec:1.1.1.42 | oxalatosuccinate(3-) + H+ => 2-Oxoglutarate + CO2 | cytoplasm | 1.1.1.42 | g.208698.CDS.377 | -

Genes: g.208698.CDS.863, g.208698.CDS.42, g.208698.CDS.377, g.208698.CDS.2501